Pyrroloquinoline quinone biosynthesis in Metapseudomonas lalkuanensis

Class: Cofactor biosynthesis. Proteins placed by automatic annotation (unreviewed entries).

Member: pyrroloquinoline-quinone synthase (EC 1.3.3.11). Genes: pqqC (FXN65_12435, A0A5J6QJU9)
  6-(2-amino-2-carboxyethyl)-7,8-dioxo-1,2,3,4,7,8-hexahydroquinoline-2,4-dicarboxylate + 3 O2 = pyrroloquinoline quinone + 2 H2O2 + 2 H2O + H(+) [RHEA:10692]
Member: PqqA peptide cyclase (EC 1.21.98.4). Genes: pqqE (FXN65_12445, A0A5J6QMF5)
  [PQQ precursor protein] + S-adenosyl-L-methionine = E-Y cross-linked-[PQQ precursor protein] + 5'-deoxyadenosine + L-methionine + H(+) [RHEA:56836]
Other members. Genes: pqqF (FXN65_12310, A0A5J6QKB7), pqqD (FXN65_12440, A0A5J6QNH3), pqqB (FXN65_12430, A0A5J6QQC0), pqqA (FXN65_12425, A0A5J6QTM0)
